A KEGG organism pathway
Organism: Streptomyces hundungensis (Prokaryotes > Bacteria > Actinomycetota > Streptomyces)
Genes are placed on KEGG's reference pathway by orthology. The organism may not use every step.

Reaction sequence 1
1. Acetyl-CoA <=> Acetyl phosphate. Acetyl-CoA + Orthophosphate <=> CoA + Acetyl phosphate (R00230, EC 2.3.1.8). Catalysed by phosphate acetyltransferase: pta (DWB77_02495).
2. Acetyl phosphate <=> Acetate. ATP + Acetate <=> ADP + Acetyl phosphate (R00315, EC 2.7.2.1). Catalysed by acetate kinase: ackA (DWB77_02496).

Further reactions
- L-Cysteate => Taurine. L-Cysteate <=> Taurine + CO2 (R01682, EC 4.1.1.15). Catalysed by glutamate decarboxylase: gadB (DWB77_03504).
- 2-Oxoglutarate + Taurine => L-Glutamate + Sulfoacetaldehyde. Taurine + 2-Oxoglutarate <=> Sulfoacetaldehyde + L-Glutamate (R01684, EC 2.6.1.55). Catalysed by taurine---2-oxoglutarate transaminase: davT (DWB77_04164).
- L-Glutamate => 2-Oxoglutarate. L-Glutamate + NAD+ + H2O <=> 2-Oxoglutarate + Ammonia + NADH + H+ (R00243, EC 1.4.1.2). Catalysed by glutamate dehydrogenase: gdhB (DWB77_04686).
- Taurine => 5-L-Glutamyl-taurine. (5-L-Glutamyl)-peptide + Taurine <=> Peptide + 5-L-Glutamyl-taurine (R01687, EC 2.3.2.2). Catalysed by gamma-glutamyltranspeptidase / glutathione hydrolase: ggt (DWB77_01645).
- L-Alanine <=> Pyruvate. L-Alanine + NAD+ + H2O <=> Pyruvate + Ammonia + NADH + H+ (R00396, EC 1.4.1.1). Catalysed by alanine dehydrogenase: ald_2 (DWB77_05956).
- 3-Sulfino-L-alanine => Hypotaurine. 3-Sulfino-L-alanine <=> Hypotaurine + CO2 (R02466, EC 4.1.1.15). Catalysed by glutamate decarboxylase: gadB.

Compounds on the reference map, across all species
Pyruvate; Acetyl-CoA; L-Glutamate; 2-Oxoglutarate; Acetate; L-Alanine; Acetaldehyde; Sulfite; L-Cysteine; Acetyl phosphate; Taurine; L-Cysteate; Hypotaurine; Sulfoacetaldehyde; 3-Sulfino-L-alanine; Cysteamine; Taurocyamine; N-Phosphotaurocyamine; Taurocholate; 2-Hydroxyethanesulfonate; 5-L-Glutamyl-taurine; Aminoacetaldehyde; Sulfoacetate; Sulfoacetyl-CoA

The pathway described above: Taurine and hypotaurine metabolism - Streptomyces hundungensis
KEGG pathway shun00430
Class: Metabolism > Metabolism of other amino acids

Modules complete in this genome
- Phosphate acetyltransferase-acetate kinase pathway, acetyl-CoA => acetate (M00579)

Related pathways
- Cysteine and methionine metabolism; Cyanoamino acid metabolism; Glutathione metabolism; Pyruvate metabolism; Sulfur metabolism
